# Jcr4S02818.20 targets

Organism: Jatropha curcas
Source: PlantRegMap
Method: promoter scan with the factor's binding motif, no further support

Genes with the motif in their promoter (712):
Jcr4S00002.280, Jcr4S00003.360, Jcr4S00004.100, Jcr4S00007.290, Jcr4S00007.30, Jcr4S00011.190, Jcr4S00012.140, Jcr4S00019.70, Jcr4S00021.20, Jcr4S00021.320, Jcr4S00021.40, Jcr4S00021.70, Jcr4S00022.150, Jcr4S00022.270, Jcr4S00022.290, Jcr4S00022.300, Jcr4S00028.30, Jcr4S00031.180, Jcr4S00032.50, Jcr4S00037.240, Jcr4S00043.10, Jcr4S00045.190, Jcr4S00050.90, Jcr4S00053.170, Jcr4S00053.300,
Jcr4S00058.50, Jcr4S00061.20, Jcr4S00062.20, Jcr4S00063.50, Jcr4S00073.70, Jcr4S00074.10, Jcr4S00074.20, Jcr4S00075.120, Jcr4S00075.80, Jcr4S00075.90, Jcr4S00079.110, Jcr4S00087.80, Jcr4S00099.30, Jcr4S00101.100, Jcr4S00103.20, Jcr4S00111.80, Jcr4S00112.160, Jcr4S00113.40, Jcr4S00113.60, Jcr4S00118.140, Jcr4S00126.30, Jcr4S00132.20, Jcr4S00137.100, Jcr4S00137.40, Jcr4S00137.90,
Jcr4S00150.60, Jcr4S00152.80, Jcr4S00152.90, Jcr4S00155.100, Jcr4S00156.90, Jcr4S00161.80, Jcr4S00182.110, Jcr4S00186.30, Jcr4S00196.10, Jcr4S00198.110, Jcr4S00205.150, Jcr4S00210.80, Jcr4S00215.120, Jcr4S00219.30, Jcr4S00240.210, Jcr4S00240.230, Jcr4S00240.270, Jcr4S00243.20, Jcr4S00255.20, Jcr4S00259.140, Jcr4S00259.80, Jcr4S00262.70, Jcr4S00263.30, Jcr4S00266.40, Jcr4S00266.70,
Jcr4S00279.20, Jcr4S00287.100, Jcr4S00291.120, Jcr4S00291.70, Jcr4S00308.10, Jcr4S00335.90, Jcr4S00336.20, Jcr4S00339.20, Jcr4S00343.90, Jcr4S00344.60, Jcr4S00349.110, Jcr4S00361.110, Jcr4S00367.10, Jcr4S00381.70, Jcr4S00387.90, Jcr4S00397.40, Jcr4S00401.110, Jcr4S00402.80, Jcr4S00408.10, Jcr4S00424.80, Jcr4S00424.90, Jcr4S00431.50, Jcr4S00433.130, Jcr4S00433.80, Jcr4S00433.90,
Jcr4S00453.50, Jcr4S00455.20, Jcr4S00458.80, Jcr4S00460.80, Jcr4S00468.60, Jcr4S00468.90, Jcr4S00476.80, Jcr4S00491.40, Jcr4S00502.10, Jcr4S00514.50, Jcr4S00525.20, Jcr4S00539.150, Jcr4S00542.40, Jcr4S00543.150, Jcr4S00543.160, Jcr4S00547.40, Jcr4S00547.50, Jcr4S00558.60, Jcr4S00575.20, Jcr4S00576.50, Jcr4S00576.60, Jcr4S00579.10, Jcr4S00594.80, Jcr4S00596.30, Jcr4S00600.120,
Jcr4S00602.110, Jcr4S00602.120, Jcr4S00610.100, Jcr4S00621.20, Jcr4S00622.50, Jcr4S00632.20, Jcr4S00654.40, Jcr4S00665.50, Jcr4S00665.80, Jcr4S00665.90, Jcr4S00667.90, Jcr4S00670.20, Jcr4S00670.50, Jcr4S00680.60, Jcr4S00685.60, Jcr4S00708.10, Jcr4S00724.120, Jcr4S00736.30, Jcr4S00752.160, Jcr4S00765.10, Jcr4S00785.10, Jcr4S00790.10, Jcr4S00803.80, Jcr4S00805.80, Jcr4S00818.50,
Jcr4S00844.30, Jcr4S00865.30, Jcr4S00907.60, Jcr4S00909.100, Jcr4S00947.20, Jcr4S00960.50, Jcr4S00967.30, Jcr4S00969.40, Jcr4S00982.100, Jcr4S00982.110, Jcr4S00995.20, Jcr4S01015.120, Jcr4S01018.30, Jcr4S01023.40, Jcr4S01037.60, Jcr4S01038.60, Jcr4S01070.20, Jcr4S01075.10, Jcr4S01081.40, Jcr4S01101.20, Jcr4S01104.60, Jcr4S01121.120, Jcr4S01127.40, Jcr4S01139.10, Jcr4S01151.40,
Jcr4S01162.90, Jcr4S01174.10, Jcr4S01176.70, Jcr4S01177.30, Jcr4S01217.30, Jcr4S01217.40, Jcr4S01227.50, Jcr4S01232.130, Jcr4S01250.30, Jcr4S01265.20, Jcr4S01272.50, Jcr4S01285.30, Jcr4S01297.30, Jcr4S01306.40, Jcr4S01311.20, Jcr4S01328.30, Jcr4S01331.40, Jcr4S01342.30, Jcr4S01350.40, Jcr4S01366.30, Jcr4S01384.40, Jcr4S01404.60, Jcr4S01405.40, Jcr4S01406.50, Jcr4S01493.20,
Jcr4S01504.20, Jcr4S01504.40, Jcr4S01506.40, Jcr4S01509.50, Jcr4S01509.60, Jcr4S01523.40, Jcr4S01524.20, Jcr4S01526.50, Jcr4S01533.40, Jcr4S01542.110, Jcr4S01543.10, Jcr4S01552.20, Jcr4S01552.60, Jcr4S01556.10, Jcr4S01609.10, Jcr4S01618.10, Jcr4S01637.20, Jcr4S01637.70, Jcr4S01644.40, Jcr4S01654.20, Jcr4S01654.30, Jcr4S01715.30, Jcr4S01715.40, Jcr4S01747.70, Jcr4S01752.110,
Jcr4S01763.50, Jcr4S01763.60, Jcr4S01763.70, Jcr4S01764.30, Jcr4S01765.40, Jcr4S01769.10, Jcr4S01786.50, Jcr4S01820.40, Jcr4S01833.40, Jcr4S01846.60, Jcr4S01862.20, Jcr4S01863.20, Jcr4S01890.20, Jcr4S01943.40, Jcr4S01944.100, Jcr4S01955.70, Jcr4S01968.10, Jcr4S01974.110, Jcr4S01985.70, Jcr4S01985.80, Jcr4S01994.50, Jcr4S02009.70, Jcr4S02026.10, Jcr4S02026.20, Jcr4S02065.50,
Jcr4S02079.10, Jcr4S02082.10, Jcr4S02103.20, Jcr4S02110.70, Jcr4S02119.10, Jcr4S02119.40, Jcr4S02134.20, Jcr4S02161.30, Jcr4S02165.30, Jcr4S02196.40, Jcr4S02239.70, Jcr4S02245.80, Jcr4S02253.50, Jcr4S02261.60, Jcr4S02273.20, Jcr4S02294.20, Jcr4S02315.10, Jcr4S02334.10, Jcr4S02337.30, Jcr4S02388.30, Jcr4S02397.10, Jcr4S02413.20, Jcr4S02458.30, Jcr4S02495.10, Jcr4S02538.20,
Jcr4S02590.40, Jcr4S02590.70, Jcr4S02595.10, Jcr4S02598.10, Jcr4S02652.90, Jcr4S02655.50, Jcr4S02661.10, Jcr4S02667.10, Jcr4S02682.20, Jcr4S02685.20, Jcr4S02759.10, Jcr4S02761.30, Jcr4S02762.40, Jcr4S02777.40, Jcr4S02799.10, Jcr4S02799.20, Jcr4S02802.30, Jcr4S02806.10, Jcr4S02816.10, Jcr4S02829.40, Jcr4S02836.50, Jcr4S02839.40, Jcr4S02854.10, Jcr4S02874.20, Jcr4S02887.10,
Jcr4S02907.30, Jcr4S02918.20, Jcr4S02920.20, Jcr4S02947.60, Jcr4S02952.10, Jcr4S02978.20, Jcr4S03002.10, Jcr4S03063.40, Jcr4S03094.40, Jcr4S03115.30, Jcr4S03124.60, Jcr4S03171.30, Jcr4S03179.20, Jcr4S03189.30, Jcr4S03196.20, Jcr4S03214.20, Jcr4S03232.40, Jcr4S03233.40, Jcr4S03248.20, Jcr4S03273.10, Jcr4S03295.20, Jcr4S03307.50, Jcr4S03327.20, Jcr4S03342.10, Jcr4S03345.40,
Jcr4S03381.20, Jcr4S03387.10, Jcr4S03412.20, Jcr4S03441.10, Jcr4S03460.20, Jcr4S03461.10, Jcr4S03461.20, Jcr4S03463.30, Jcr4S03478.40, Jcr4S03484.10, Jcr4S03511.10, Jcr4S03529.10, Jcr4S03542.20, Jcr4S03553.50, Jcr4S03572.10, Jcr4S03588.10, Jcr4S03590.10, Jcr4S03616.20, Jcr4S03629.10, Jcr4S03635.50, Jcr4S03746.70, Jcr4S03748.40, Jcr4S03809.20, Jcr4S03839.40, Jcr4S03844.40,
Jcr4S03872.30, Jcr4S03920.10, Jcr4S04000.20, Jcr4S04022.30, Jcr4S04048.20, Jcr4S04117.20, Jcr4S04133.30, Jcr4S04136.20, Jcr4S04148.10, Jcr4S04186.10, Jcr4S04205.30, Jcr4S04223.10, Jcr4S04377.30, Jcr4S04404.10, Jcr4S04408.40, Jcr4S04429.10, Jcr4S04433.10, Jcr4S04479.20, Jcr4S04483.30, Jcr4S04492.10, Jcr4S04496.30, Jcr4S04591.10, Jcr4S04632.20, Jcr4S04674.20, Jcr4S04728.10,
Jcr4S04748.10, Jcr4S04890.10, Jcr4S04892.10, Jcr4S04964.40, Jcr4S04973.10, Jcr4S04986.10, Jcr4S05022.40, Jcr4S05051.10, Jcr4S05081.10, Jcr4S05122.10, Jcr4S05132.10, Jcr4S05139.20, Jcr4S05151.20, Jcr4S05275.20, Jcr4S05288.20, Jcr4S05289.60, Jcr4S05303.30, Jcr4S05336.40, Jcr4S05464.20, Jcr4S05563.20, Jcr4S05588.10, Jcr4S05593.40, Jcr4S05604.30, Jcr4S05652.10, Jcr4S05656.10,
Jcr4S05663.20, Jcr4S05676.10, Jcr4S05687.30, Jcr4S05725.20, Jcr4S05755.30, Jcr4S05892.20, Jcr4S05948.10, Jcr4S06061.10, Jcr4S06061.20, Jcr4S06114.30, Jcr4S06122.50, Jcr4S06156.20, Jcr4S06166.60, Jcr4S06185.40, Jcr4S06299.10, Jcr4S06373.20, Jcr4S06417.20, Jcr4S06437.30, Jcr4S06455.20, Jcr4S06455.30, Jcr4S06511.20, Jcr4S06553.20, Jcr4S06626.10, Jcr4S06646.30, Jcr4S06649.10,
Jcr4S06653.50, Jcr4S06659.10, Jcr4S06672.10, Jcr4S06679.10, Jcr4S06788.60, Jcr4S06850.30, Jcr4S06893.30, Jcr4S06911.30, Jcr4S06949.20, Jcr4S07059.10, Jcr4S07093.10, Jcr4S07093.20, Jcr4S07158.20, Jcr4S07164.10, Jcr4S07282.30, Jcr4S07344.10, Jcr4S07344.20, Jcr4S07357.30, Jcr4S07377.30, Jcr4S07383.20, Jcr4S07416.10, Jcr4S07419.20, Jcr4S07441.50, Jcr4S07487.10, Jcr4S07494.10,
Jcr4S07656.20, Jcr4S07691.10, Jcr4S07691.20, Jcr4S07702.20, Jcr4S07706.10, Jcr4S07707.40, Jcr4S07763.10, Jcr4S07782.30, Jcr4S07849.10, Jcr4S07849.20, Jcr4S07869.30, Jcr4S07875.10, Jcr4S07887.30, Jcr4S07918.10, Jcr4S08026.20, Jcr4S08059.10, Jcr4S08091.10, Jcr4S08107.10, Jcr4S08177.10, Jcr4S08186.20, Jcr4S08210.20, Jcr4S08265.20, Jcr4S08408.10, Jcr4S08419.10, Jcr4S08552.20,
Jcr4S08573.40, Jcr4S08653.10, Jcr4S08686.10, Jcr4S08894.10, Jcr4S08896.10, Jcr4S08914.20, Jcr4S09054.10, Jcr4S09060.30, Jcr4S09098.20, Jcr4S09098.30, Jcr4S09109.20, Jcr4S09162.10, Jcr4S09162.40, Jcr4S09208.30, Jcr4S09210.50, Jcr4S09242.10, Jcr4S09284.20, Jcr4S09285.10, Jcr4S09290.10, Jcr4S09308.20, Jcr4S09326.50, Jcr4S09391.10, Jcr4S09486.20, Jcr4S09573.30, Jcr4S09732.30,
Jcr4S09749.20, Jcr4S09783.10, Jcr4S09793.10, Jcr4S09810.10, Jcr4S09810.20, Jcr4S09833.10, Jcr4S09944.10, Jcr4S09966.10, Jcr4S10051.30, Jcr4S10070.40, Jcr4S10332.20, Jcr4S10467.10, Jcr4S10538.20, Jcr4S10554.20, Jcr4S10605.10, Jcr4S10674.40, Jcr4S10738.20, Jcr4S10787.10, Jcr4S10787.20, Jcr4S10791.10, Jcr4S10908.10, Jcr4S10927.20, Jcr4S10932.20, Jcr4S11075.20, Jcr4S11109.10,
Jcr4S11147.20, Jcr4S11149.10, Jcr4S11233.20, Jcr4S11254.10, Jcr4S11254.20, Jcr4S11394.10, Jcr4S11449.10, Jcr4S11458.10, Jcr4S11496.20, Jcr4S11496.30, Jcr4S11587.20, Jcr4S11683.30, Jcr4S11720.10, Jcr4S11755.10, Jcr4S11784.10, Jcr4S11914.10, Jcr4S11982.30, Jcr4S11989.10, Jcr4S12166.10, Jcr4S12196.20, Jcr4S12211.10, Jcr4S12322.10, Jcr4S12739.20, Jcr4S12828.10, Jcr4S12936.30,
Jcr4S12974.30, Jcr4S12999.20, Jcr4S13107.10, Jcr4S13570.10, Jcr4S13691.20, Jcr4S13750.30, Jcr4S13791.10, Jcr4S13807.20, Jcr4S13852.40, Jcr4S13915.10, Jcr4S14262.20, Jcr4S14361.20, Jcr4S14647.10, Jcr4S14684.10, Jcr4S14776.10, Jcr4S14855.10, Jcr4S14970.20, Jcr4S15044.20, Jcr4S15092.20, Jcr4S15217.10, Jcr4S15315.10, Jcr4S15380.30, Jcr4S15642.10, Jcr4S15859.10, Jcr4S15884.10,
Jcr4S15953.10, Jcr4S16042.20, Jcr4S16094.10, Jcr4S16112.10, Jcr4S16197.30, Jcr4S16345.10, Jcr4S16468.10, Jcr4S16496.10, Jcr4S16580.10, Jcr4S16621.10, Jcr4S16621.20, Jcr4S16724.20, Jcr4S16817.30, Jcr4S16852.60, Jcr4S16899.10, Jcr4S16987.20, Jcr4S16995.40, Jcr4S17530.20, Jcr4S17530.30, Jcr4S17576.10, Jcr4S18030.10, Jcr4S18135.10, Jcr4S18379.30, Jcr4S18591.10, Jcr4S19161.10,
Jcr4S19264.20, Jcr4S19432.20, Jcr4S19622.10, Jcr4S19829.20, Jcr4S19923.10, Jcr4S20074.30, Jcr4S20302.10, Jcr4S20311.10, Jcr4S20376.10, Jcr4S20380.10, Jcr4S20428.10, Jcr4S20436.10, Jcr4S20557.10, Jcr4S20583.20, Jcr4S20933.10, Jcr4S20941.30, Jcr4S21468.10, Jcr4S22624.10, Jcr4S22777.10, Jcr4S22958.10, Jcr4S23003.20, Jcr4S23202.10, Jcr4S23417.10, Jcr4S23805.10, Jcr4S24070.10,
Jcr4S24491.10, Jcr4S24814.10, Jcr4S24984.10, Jcr4S25363.10, Jcr4S25365.10, Jcr4S25372.10, Jcr4S25874.20, Jcr4S25941.20, Jcr4S26005.10, Jcr4S26095.10, Jcr4S26164.10, Jcr4S26228.10, Jcr4S26362.30, Jcr4S26381.20, Jcr4S26491.20, Jcr4S26537.30, Jcr4S26774.20, Jcr4S26937.20, Jcr4S26942.10, Jcr4S26944.20, Jcr4S26958.30, Jcr4S26972.10, Jcr4S27083.10, Jcr4S27090.20, Jcr4S27360.10,
Jcr4S27587.10, Jcr4S27783.10, Jcr4S28250.20, Jcr4S28345.10, Jcr4S28469.10, Jcr4S28550.20, Jcr4S28556.10, Jcr4S28654.10, Jcr4S28665.30, Jcr4U28835.10, Jcr4U28912.20, Jcr4U28952.10, Jcr4U28996.10, Jcr4U28999.20, Jcr4U29108.10, Jcr4U29221.20, Jcr4U29226.30, Jcr4U29358.20, Jcr4U29686.10, Jcr4U30086.10, Jcr4U30089.10, Jcr4U30099.10, Jcr4U30838.20, Jcr4U30893.10, Jcr4U30981.10,
Jcr4U30993.20, Jcr4U31032.10, Jcr4U31035.10, Jcr4U31040.10, Jcr4U31112.10, Jcr4U31124.20, Jcr4U31186.10, Jcr4U31319.20, Jcr4U31400.20, Jcr4U31704.10, Jcr4U32825.10, Jcr4U33253.10, Jcr4U33320.10, Jcr4U33415.10, Jcr4U33445.20, Jcr4U33510.10, Jcr4U34229.10, Jcr4U34304.10, Jcr4U34330.10, Jcr4U34366.10, Jcr4U34387.10, Jcr4U34394.10, Jcr4U34421.10, Jcr4U34512.10, Jcr4U34577.10,
Jcr4U34591.10, Jcr4U34648.10, Jcr4U34649.10, Jcr4U34933.10, Jcr4U35194.10, Jcr4U35719.10, Jcr4U35776.10, Jcr4U36019.10, Jcr4U37609.10, Jcr4U37737.10, Jcr4U37988.10, Jcr4U38416.20
